Pathway: Pentose and glucuronate interconversions - Sulfuriferula nivalis
KEGG pathway sniv00040
Organism: Sulfuriferula nivalis (Prokaryotes > Bacteria > Betaproteobacteria > Sulfuriferula)
Genes are placed on KEGG's reference pathway by orthology. The organism may not use every step.
Only part of this genome's gene assignments is listed here.
Class: Metabolism > Carbohydrate metabolism

Reactions
- UDP-glucose <=> UDP-glucuronate. UDP-glucose + H2O + 2 NAD+ <=> UDP-glucuronate + 2 NADH + 2 H+ (R00286, EC 1.1.1.22). Catalysed by UDPglucose 6-dehydrogenase: rkpK (SFSGTM_18540).
- D-Ribulose 5-phosphate <=> D-Xylulose 5-phosphate (R01529, EC 5.1.3.1). Catalysed by ribulose-phosphate 3-epimerase: rpe (SFSGTM_26780).
